Organism: Microbispora catharanthi. Proteins placed by automatic annotation (unreviewed entries).

Sub-pathway: AMP from ADP
Step 1 of 1: adenylate kinase (EC 2.7.4.3). Genes: adk (FH610_008150, A0A5N6C1T6)
  AMP + ATP = 2 ADP [RHEA:12973]

Sub-pathway: AMP from adenine
Step 1 of 1: adenine phosphoribosyltransferase (EC 2.4.2.7). Genes: apt (FH610_014865, A0A5N6BVS6)
  AMP + diphosphate = 5-phospho-alpha-D-ribose 1-diphosphate + adenine [RHEA:16609]

Pathway: AMP biosynthesis via salvage pathway (purine metabolism) in Microbispora catharanthi.
